L-serine biosynthesis in Dietzia natronolimnaea

Class: Amino-acid biosynthesis. Proteins placed by automatic annotation (unreviewed entries).

Sub-pathway: L-serine from 3-phospho-D-glycerate
Step 1 of 3: phosphoglycerate dehydrogenase (EC 1.1.1.95); 2-oxoglutarate reductase (EC 1.1.1.399). Genes: CEY15_00005 (A0A2A2WUP5)
  (2R)-3-phosphoglycerate + NAD(+) = 3-phosphooxypyruvate + NADH + H(+) [RHEA:12641]
  (R)-2-hydroxyglutarate + NAD(+) = 2-oxoglutarate + NADH + H(+) [RHEA:49612]
Step 2 of 3: phosphoserine transaminase (EC 2.6.1.52). Genes: serC (CEY15_07440, A0A2A2WRD6)
  O-phospho-L-serine + 2-oxoglutarate = 3-phosphooxypyruvate + L-glutamate [RHEA:14329]
  4-(phosphooxy)-L-threonine + 2-oxoglutarate = (R)-3-hydroxy-2-oxo-4-phosphooxybutanoate + L-glutamate [RHEA:16573]
Step 3 of 3: phosphoserine phosphatase (EC 3.1.3.3). Genes: serB (CEY15_14095, A0A2A2WMC1)
  O-phospho-D-serine + H2O = D-serine + phosphate [RHEA:24873]
  O-phospho-L-serine + H2O = L-serine + phosphate [RHEA:21208]
